Organism: Streptomyces liangshanensis. Proteins placed by automatic annotation (unreviewed entries).

Other members. Genes: lspA (HA039_17910, A0A6G9H0F8), lspA (HA039_25695, A0A6G9H4R4)

Pathway: lipoprotein biosynthesis (signal peptide cleavage) (protein modification) in Streptomyces liangshanensis.
